One subsystem of phaeogem Schizocladia ischiensis, a genome-scale metabolic model of Schizocladia ischiensis: 5 reactions and 16 genes.

- 2-phospho-D-glycerate <=> phosphoenolpyruvate + H2O in the cytosol. 2-Phospho-D-glycerate hydro-lyase, encoded by (S_ischiensis_contig1_610_1) or (S_ischiensis_contig10_1634_1) or (S_ischiensis_contig10_1634_1 and S_ischiensis_contig1_610_1).
- phosphoenolpyruvate + hydrogencarbonate => phosphate + oxaloacetate in the cytosol. phosphoenolpyruvate carboxylase, encoded by (S_ischiensis_contig4_12113_1) or (S_ischiensis_contig14_3374_1).
- acetyl-CoA + H2O + oxaloacetate => H+ + citrate + CoA in the cytosol. Citrate oxaloacetate-lyase ((pro-3S)-CH2COO- -> acetyl-CoA), encoded by S_ischiensis_contig22_6588_1.
- 2-phospho-D-glycerate <=> 3-phospho-D-glycerate in the cytosol. 2-Phospho-D-glycerate 2,3-phosphomutase, encoded by (S_ischiensis_contig3_9369_1) or (S_ischiensis_contig24_7584_1) or (S_ischiensis_contig56_15667_1) or (S_ischiensis_contig78_19143_1) or (S_ischiensis_contig71_18492_1) or (S_ischiensis_contig49_13891_1) or (S_ischiensis_contig21_6406_1) or (S_ischiensis_contig87_20241_1) or (S_ischiensis_contig3_8999_1) or (S_ischiensis_contig1_750_1).
- D-threo-isocitrate + NADP+ <=> 2-oxoglutarate + CO2 + NADPH in the cytosol. IDH (ambiguous), encoded by S_ischiensis_contig3_9461_1.

Genes: S_ischiensis_contig1_610_1, S_ischiensis_contig10_1634_1, S_ischiensis_contig3_9369_1, S_ischiensis_contig24_7584_1, S_ischiensis_contig56_15667_1, S_ischiensis_contig78_19143_1, S_ischiensis_contig71_18492_1, S_ischiensis_contig49_13891_1, S_ischiensis_contig21_6406_1, S_ischiensis_contig87_20241_1, S_ischiensis_contig3_8999_1, S_ischiensis_contig1_750_1, S_ischiensis_contig22_6588_1, S_ischiensis_contig3_9461_1, S_ischiensis_contig4_12113_1, S_ischiensis_contig14_3374_1

Subsystem: ethylene biosynthesis V (engineered)